Regulon: GSMUA_Achr2G19890_001 targets
Species: Musa acuminata
Database: PlantRegMap
Method: promoter scan with the factor's binding motif, no further support

Genes with the motif in their promoter (286):
GSMUA_Achr10G00360_001, GSMUA_Achr10G01510_001, GSMUA_Achr10G04780_001, GSMUA_Achr10G05400_001, GSMUA_Achr10G06813_001, GSMUA_Achr10G07570_001, GSMUA_Achr10G08760_001, GSMUA_Achr10G09680_001, GSMUA_Achr10G10590_001, GSMUA_Achr10G10720_001, GSMUA_Achr10G14870_001, GSMUA_Achr10G15510_001, GSMUA_Achr10G16390_001, GSMUA_Achr10G16400_001, GSMUA_Achr10G20220_001, GSMUA_Achr10G21630_001, GSMUA_Achr10G21990_001, GSMUA_Achr10G22310_001, GSMUA_Achr10G26470_001, GSMUA_Achr10G27430_001, GSMUA_Achr10G30280_001, GSMUA_Achr11G00940_001, GSMUA_Achr11G01340_001, GSMUA_Achr11G01650_001, GSMUA_Achr11G02610_001,
GSMUA_Achr11G03670_001, GSMUA_Achr11G03690_001, GSMUA_Achr11G04400_001, GSMUA_Achr11G05630_001, GSMUA_Achr11G06160_001, GSMUA_Achr11G07110_001, GSMUA_Achr11G09510_001, GSMUA_Achr11G11810_001, GSMUA_Achr11G11930_001, GSMUA_Achr11G13880_001, GSMUA_Achr11G13980_001, GSMUA_Achr11G13990_001, GSMUA_Achr11G14640_001, GSMUA_Achr11G19630_001, GSMUA_Achr11G19710_001, GSMUA_Achr11G20810_001, GSMUA_Achr11G23030_001, GSMUA_Achr11G23470_001, GSMUA_Achr11G25250_001, GSMUA_Achr1G00040_001, GSMUA_Achr1G03700_001, GSMUA_Achr1G07060_001, GSMUA_Achr1G07852_001, GSMUA_Achr1G10320_001, GSMUA_Achr1G17290_001,
GSMUA_Achr1G20490_001, GSMUA_Achr1G20570_001, GSMUA_Achr1G20590_001, GSMUA_Achr1G20690_001, GSMUA_Achr1G23290_001, GSMUA_Achr1G23960_001, GSMUA_Achr1G25170_001, GSMUA_Achr1G25450_001, GSMUA_Achr1G25590_001, GSMUA_Achr1G25960_001, GSMUA_Achr1G26160_001, GSMUA_Achr1G26510_001, GSMUA_Achr1G26560_001, GSMUA_Achr1G28190_001, GSMUA_Achr1G28330_001, GSMUA_Achr2G00040_001, GSMUA_Achr2G01400_001, GSMUA_Achr2G02940_001, GSMUA_Achr2G03460_001, GSMUA_Achr2G07020_001, GSMUA_Achr2G09790_001, GSMUA_Achr2G14570_001, GSMUA_Achr2G14580_001, GSMUA_Achr2G18210_001, GSMUA_Achr2G18850_001,
GSMUA_Achr2G20850_001, GSMUA_Achr3G00310_001, GSMUA_Achr3G00710_001, GSMUA_Achr3G05170_001, GSMUA_Achr3G07630_001, GSMUA_Achr3G07640_001, GSMUA_Achr3G09590_001, GSMUA_Achr3G11950_001, GSMUA_Achr3G12480_001, GSMUA_Achr3G12530_001, GSMUA_Achr3G13060_001, GSMUA_Achr3G13900_001, GSMUA_Achr3G13910_001, GSMUA_Achr3G14750_001, GSMUA_Achr3G16040_001, GSMUA_Achr3G16280_001, GSMUA_Achr3G16340_001, GSMUA_Achr3G16660_001, GSMUA_Achr3G16670_001, GSMUA_Achr3G16830_001, GSMUA_Achr3G17050_001, GSMUA_Achr3G18480_001, GSMUA_Achr3G20212_001, GSMUA_Achr3G21540_001, GSMUA_Achr3G22520_001,
GSMUA_Achr3G23130_001, GSMUA_Achr3G23680_001, GSMUA_Achr3G23810_001, GSMUA_Achr3G24990_001, GSMUA_Achr3G30370_001, GSMUA_Achr3G30960_001, GSMUA_Achr4G01210_001, GSMUA_Achr4G01790_001, GSMUA_Achr4G05050_001, GSMUA_Achr4G05550_001, GSMUA_Achr4G06720_001, GSMUA_Achr4G10090_001, GSMUA_Achr4G11570_001, GSMUA_Achr4G11580_001, GSMUA_Achr4G11970_001, GSMUA_Achr4G12280_001, GSMUA_Achr4G16030_001, GSMUA_Achr4G19670_001, GSMUA_Achr4G21980_001, GSMUA_Achr4G22330_001, GSMUA_Achr4G23350_001, GSMUA_Achr4G23440_001, GSMUA_Achr4G24430_001, GSMUA_Achr4G27360_001, GSMUA_Achr4G27460_001,
GSMUA_Achr4G29280_001, GSMUA_Achr4G29290_001, GSMUA_Achr4G30160_001, GSMUA_Achr4G32920_001, GSMUA_Achr5G00070_001, GSMUA_Achr5G02740_001, GSMUA_Achr5G03220_001, GSMUA_Achr5G03550_001, GSMUA_Achr5G03720_001, GSMUA_Achr5G04740_001, GSMUA_Achr5G05960_001, GSMUA_Achr5G06080_001, GSMUA_Achr5G06490_001, GSMUA_Achr5G07560_001, GSMUA_Achr5G10830_001, GSMUA_Achr5G12050_001, GSMUA_Achr5G12910_001, GSMUA_Achr5G13550_001, GSMUA_Achr5G15100_001, GSMUA_Achr5G18020_001, GSMUA_Achr5G19160_001, GSMUA_Achr5G20030_001, GSMUA_Achr5G20360_001, GSMUA_Achr5G20380_001, GSMUA_Achr5G20390_001,
GSMUA_Achr5G22560_001, GSMUA_Achr5G25760_001, GSMUA_Achr5G26520_001, GSMUA_Achr5G28400_001, GSMUA_Achr5G28820_001, GSMUA_Achr6G03120_001, GSMUA_Achr6G03280_001, GSMUA_Achr6G03440_001, GSMUA_Achr6G03670_001, GSMUA_Achr6G04060_001, GSMUA_Achr6G04840_001, GSMUA_Achr6G06820_001, GSMUA_Achr6G07240_001, GSMUA_Achr6G10000_001, GSMUA_Achr6G10780_001, GSMUA_Achr6G11240_001, GSMUA_Achr6G12290_001, GSMUA_Achr6G12810_001, GSMUA_Achr6G12820_001, GSMUA_Achr6G13210_001, GSMUA_Achr6G15480_001, GSMUA_Achr6G18790_001, GSMUA_Achr6G20290_001, GSMUA_Achr6G20840_001, GSMUA_Achr6G21010_001,
GSMUA_Achr6G21200_001, GSMUA_Achr6G21510_001, GSMUA_Achr6G21540_001, GSMUA_Achr6G21730_001, GSMUA_Achr6G22820_001, GSMUA_Achr6G23310_001, GSMUA_Achr6G25000_001, GSMUA_Achr6G25180_001, GSMUA_Achr6G25600_001, GSMUA_Achr6G25610_001, GSMUA_Achr6G27160_001, GSMUA_Achr6G28290_001, GSMUA_Achr6G32880_001, GSMUA_Achr6G33000_001, GSMUA_Achr6G34320_001, GSMUA_Achr6G34420_001, GSMUA_Achr6G34900_001, GSMUA_Achr6G36550_001, GSMUA_Achr6G36570_001, GSMUA_Achr7G00220_001, GSMUA_Achr7G00900_001, GSMUA_Achr7G03860_001, GSMUA_Achr7G05150_001, GSMUA_Achr7G06060_001, GSMUA_Achr7G15590_001,
GSMUA_Achr7G16440_001, GSMUA_Achr7G16680_001, GSMUA_Achr7G18220_001, GSMUA_Achr7G19930_001, GSMUA_Achr7G21380_001, GSMUA_Achr7G21950_001, GSMUA_Achr7G23800_001, GSMUA_Achr7G25110_001, GSMUA_Achr7G25490_001, GSMUA_Achr7G25780_001, GSMUA_Achr7G26110_001, GSMUA_Achr7G26440_001, GSMUA_Achr8G02890_001, GSMUA_Achr8G02900_001, GSMUA_Achr8G03410_001, GSMUA_Achr8G03450_001, GSMUA_Achr8G03750_001, GSMUA_Achr8G03800_001, GSMUA_Achr8G08322_001, GSMUA_Achr8G10280_001, GSMUA_Achr8G10970_001, GSMUA_Achr8G12120_001, GSMUA_Achr8G12570_001, GSMUA_Achr8G12890_001, GSMUA_Achr8G13290_001,
GSMUA_Achr8G15850_001, GSMUA_Achr8G17220_001, GSMUA_Achr8G19320_001, GSMUA_Achr8G19330_001, GSMUA_Achr8G20040_001, GSMUA_Achr8G20130_001, GSMUA_Achr8G20970_001, GSMUA_Achr8G22980_001, GSMUA_Achr8G23090_001, GSMUA_Achr8G23310_001, GSMUA_Achr8G23970_001, GSMUA_Achr8G24042_001, GSMUA_Achr8G24620_001, GSMUA_Achr8G25160_001, GSMUA_Achr8G25740_001, GSMUA_Achr8G26880_001, GSMUA_Achr8G27620_001, GSMUA_Achr8G30000_001, GSMUA_Achr8G30660_001, GSMUA_Achr8G32280_001, GSMUA_Achr8G32470_001, GSMUA_Achr8G32990_001, GSMUA_Achr8G33592_001, GSMUA_Achr8G33830_001, GSMUA_Achr8G34360_001,
GSMUA_Achr8G34410_001, GSMUA_Achr9G00040_001, GSMUA_Achr9G01650_001, GSMUA_Achr9G04060_001, GSMUA_Achr9G06130_001, GSMUA_Achr9G06790_001, GSMUA_Achr9G06890_001, GSMUA_Achr9G08250_001, GSMUA_Achr9G12050_001, GSMUA_Achr9G12880_001, GSMUA_Achr9G13180_001, GSMUA_Achr9G13840_001, GSMUA_Achr9G14060_001, GSMUA_Achr9G15630_001, GSMUA_Achr9G15920_001, GSMUA_Achr9G16200_001, GSMUA_Achr9G17130_001, GSMUA_Achr9G17810_001, GSMUA_Achr9G21200_001, GSMUA_Achr9G24550_001, GSMUA_Achr9G30580_001, GSMUA_AchrUn_randomG00230_001, GSMUA_AchrUn_randomG02510_001, GSMUA_AchrUn_randomG02940_001, GSMUA_AchrUn_randomG03120_001,
GSMUA_AchrUn_randomG06660_001, GSMUA_AchrUn_randomG09140_001, GSMUA_AchrUn_randomG10990_001, GSMUA_AchrUn_randomG11360_001, GSMUA_AchrUn_randomG11952_001, GSMUA_AchrUn_randomG20040_001, GSMUA_AchrUn_randomG20800_001, GSMUA_AchrUn_randomG22430_001, GSMUA_AchrUn_randomG25030_001, GSMUA_AchrUn_randomG26930_001, GSMUA_AchrUn_randomG27730_001
